Organism: Oryza sativa Japonica Group
Source: MapMan bin assignment (MapMan store resource 541)

Genes assigned to this bin (1):
- LOC4349502 (glycerol-3-phosphate acyltransferase, chloroplastic)

MapMan bin: Lipid metabolism > glycerolipid metabolism > phosphatidate biosynthesis > plastidial phosphatidate biosynthesis > glycerol-3-phosphate acyltransferase (ATS1)
Identifier: 5.2.1.1.2
Parent bin: Lipid metabolism > glycerolipid metabolism > phosphatidate biosynthesis > plastidial phosphatidate biosynthesis
